Organism: Tarenaya hassleriana
Source: PlantRegMap
Method: promoter scan with the factor's binding motif, no further support

Genes with the motif in their promoter (129):
LOC104798376, LOC104798395, LOC104798396, LOC104798407, LOC104798563, LOC104798588, LOC104798701, LOC104798724, LOC104798893, LOC104799426, LOC104799554, LOC104799669, LOC104799886, LOC104800269, LOC104800534, LOC104800904, LOC104801614, LOC104801821, LOC104801841, LOC104802010, LOC104802848, LOC104803047, LOC104803077, LOC104803078, LOC104803359,
LOC104803560, LOC104804478, LOC104805206, LOC104805358, LOC104806010, LOC104806560, LOC104806827, LOC104806894, LOC104807012, LOC104807138, LOC104807223, LOC104807576, LOC104807907, LOC104808066, LOC104808265, LOC104808301, LOC104809539, LOC104809546, LOC104809621, LOC104810037, LOC104810315, LOC104810997, LOC104811105, LOC104811360, LOC104811775,
LOC104811821, LOC104811868, LOC104812070, LOC104812114, LOC104812126, LOC104812233, LOC104812290, LOC104812313, LOC104812789, LOC104812895, LOC104813091, LOC104813149, LOC104813257, LOC104813296, LOC104813726, LOC104814027, LOC104814120, LOC104814580, LOC104814974, LOC104815214, LOC104815601, LOC104815743, LOC104815855, LOC104816259, LOC104816321,
LOC104816568, LOC104816572, LOC104816925, LOC104817022, LOC104817080, LOC104817178, LOC104817475, LOC104817618, LOC104817788, LOC104818296, LOC104818545, LOC104818714, LOC104818721, LOC104818892, LOC104819086, LOC104819167, LOC104819385, LOC104819562, LOC104820613, LOC104820723, LOC104820816, LOC104820846, LOC104820882, LOC104821116, LOC104821173,
LOC104821730, LOC104822035, LOC104822057, LOC104822060, LOC104822101, LOC104822102, LOC104822142, LOC104822958, LOC104823205, LOC104823282, LOC104823378, LOC104823550, LOC104823646, LOC104823859, LOC104824126, LOC104824179, LOC104824195, LOC104824643, LOC104824692, LOC104825244, LOC104825264, LOC104825423, LOC104825793, LOC104826193, LOC104826210,
LOC104826348, LOC104826614, LOC104827315, TRNAC-GCA

Regulon: LOC104814846 targets
Product: AP2-like ethylene-responsive transcription factor TOE2
